Organism: Anthoceros agrestis
Source: MapMan bin assignment (PLAZA 5.0)

Genes assigned to this bin (1):
- AagrBONN_evm.TU.Sc2ySwM_117.175

MapMan bin: Chromatin organisation > post-translational histone modification > histone acetylation > histone acetyltransferase (HAC/HPCAT)
Identifier: 12.3.1.2
Parent bin: Chromatin organisation > post-translational histone modification > histone acetylation
